Organism: Neobacillus thermocopriae. Proteins placed by automatic annotation (unreviewed entries).

Sub-pathway: L-threonine from L-aspartate
Step 1 of 5: aspartate kinase (EC 2.7.2.4). Genes: dapG (G4Z05_02235, A0A6B3TMY5), G4Z05_05750 (A0A6B3TRR6), G4Z05_14630 (A0A6B3TSU3)
  L-aspartate + ATP = 4-phospho-L-aspartate + ADP [RHEA:23776]
Step 2 of 5: aspartate-semialdehyde dehydrogenase (EC 1.2.1.11). Genes: asd (G4Z05_02230, A0A6B3TL83)
  L-aspartate 4-semialdehyde + phosphate + NADP(+) = 4-phospho-L-aspartate + NADPH + H(+) [RHEA:24284]
Step 3 of 5: homoserine dehydrogenase (EC 1.1.1.3). Genes: G4Z05_04370 (A0A6B3TMF4), G4Z05_09075 (A0A6B3TR37), G4Z05_09800 (A0A6B3TRY8)
  L-homoserine + NADP(+) = L-aspartate 4-semialdehyde + NADPH + H(+) [RHEA:15761]
Step 4 of 5: homoserine kinase (EC 2.7.1.39). Genes: thrB (G4Z05_09810, A0A6B3TRC9)
  L-homoserine + ATP = O-phospho-L-homoserine + ADP + H(+) [RHEA:13985]
Step 5 of 5: threonine synthase (EC 4.2.3.1). Genes: G4Z05_09805 (A0A6B3TT54)
  O-phospho-L-homoserine + H2O = L-threonine + phosphate [RHEA:10840]

Pathway: L-threonine biosynthesis (amino-acid biosynthesis) in Neobacillus thermocopriae.
